Salicylate biosynthesis

Organism: Populus trichocarpa
Source: Plant Reactome R-PTI-1119261; GO: salicylic acid biosynthetic process (GO:0009697)

Inferred computationally, by protein orthology, from the curated rice pathway; names of forms and residue numbers follow that pathway's proteins.

Part of: Secondary metabolism

Steps (the source gives no order):

Step 1: isochorismate synthase, plastid stroma
Reaction: CRSM => isochorismate
Takes place in: plastid stroma
Catalysed by: LOC7484749, isochorismate synthase activity (EC 5.4.4.2)
Where:
  CRSM = chorismic acid
  isochorismate = isochorismic acid

Step 2: Phenylalanine ammonia-lyase
Reaction: L-Phe => NH3 + trans-cinnamate
Takes place in: cytosol
Catalysed by: Homologues of phenylalanine ammonia-lyase (LOC_OS04G43760.1), phenylalanine ammonia-lyase activity (EC 4.3.1.24)
Where:
  L-Phe = L-phenylalanine zwitterion
  trans-cinnamate = trans-cinnamic acid
  Homologues of phenylalanine ammonia-lyase (LOC_OS04G43760.1) = any of LOC7479878, LOC7463441, LOC7486485, Potri.010G224200.v4.1, LOC18100180
Follows, from another pathway: aromatic amino acid transferase (in Phenylalanine biosynthesis I)
Leads on, in another pathway, to: Trans-cinnamate 4-monooxygenase (in Phenylpropanoid biosynthesis, initial reactions)

Members (6): LOC18100180, LOC7463441, LOC7479878, LOC7484749, LOC7486485, Potri.010G224200.v4.1